Organism: Pseudomonas nabeulensis. Proteins placed by automatic annotation (unreviewed entries).

Sub-pathway: L-kynurenine from L-tryptophan
Step 1 of 2: tryptophan 2,3-dioxygenase (EC 1.13.11.11). Genes: kynA (DYL61_22495, A0A4Z0ATI7)
  L-tryptophan + O2 = N-formyl-L-kynurenine [RHEA:24536]
Step 2 of 2: arylformamidase (EC 3.5.1.9). Genes: kynB (DYL61_22490, A0A4Z0ASP7)
  N-formyl-L-kynurenine + H2O = L-kynurenine + formate + H(+) [RHEA:13009]

Pathway: L-tryptophan degradation via kynurenine pathway (amino-acid degradation) in Pseudomonas nabeulensis.
